Ubiquinone biosynthesis in Tetrabaena socialis

Class: Cofactor biosynthesis. Proteins placed by automatic annotation (unreviewed entries).

Member: 2-methoxy-6-polyprenyl-1,4-benzoquinol methylase (EC 2.1.1.201). Genes: COQ5 (TSOC_001860, A0A2J8AFQ1)
  a 2-methoxy-6-(all-trans-polyprenyl)benzene-1,4-diol + S-adenosyl-L-methionine = a 5-methoxy-2-methyl-3-(all-trans-polyprenyl)benzene-1,4-diol + S-adenosyl-L-homocysteine + H(+) [RHEA:28286]
Other members. Genes: TSOC_007734 (A0A2J8A0C7)
